Ubiquinone biosynthesis in Shimia aestuarii

Class: Cofactor biosynthesis. Proteins placed by automatic annotation (unreviewed entries).

Member: 4-hydroxybenzoate polyprenyltransferase (EC 2.5.1.39). Genes: ubiA (SAMN04488042_101798, A0A1I4IYL5)
  all-trans-octaprenyl diphosphate + 4-hydroxybenzoate = 4-hydroxy-3-(all-trans-octaprenyl)benzoate + diphosphate [RHEA:27782]
Member: 2-methoxy-6-polyprenyl-1,4-benzoquinol methylase (EC 2.1.1.201); demethylmenaquinone methyltransferase (EC 2.1.1.163). Genes: ubiE (SAMN04488042_11074, A0A1I4SB43)
  a 2-methoxy-6-(all-trans-polyprenyl)benzene-1,4-diol + S-adenosyl-L-methionine = a 5-methoxy-2-methyl-3-(all-trans-polyprenyl)benzene-1,4-diol + S-adenosyl-L-homocysteine + H(+) [RHEA:28286]
  a 2-demethylmenaquinol + S-adenosyl-L-methionine = a menaquinol + S-adenosyl-L-homocysteine + H(+) [RHEA:42640]
Member: 3-demethylubiquinol 3-O-methyltransferase (EC 2.1.1.64); 2-polyprenyl-6-hydroxyphenol methylase (EC 2.1.1.222). Genes: ubiG (SAMN04488042_1011530, A0A1I4KKT8)
  a 3-demethylubiquinol + S-adenosyl-L-methionine = a ubiquinol + S-adenosyl-L-homocysteine + H(+) [RHEA:44380]
  a 3-(all-trans-polyprenyl)benzene-1,2-diol + S-adenosyl-L-methionine = a 2-methoxy-6-(all-trans-polyprenyl)phenol + S-adenosyl-L-homocysteine + H(+) [RHEA:31411]
Other members. Genes: SAMN04488042_101831 (A0A1I4J1B8), SAMN04488042_103231 (A0A1I4MSR3), ubiU (SAMN04488042_106108, A0A1I4PYI9), ubiV (SAMN04488042_106109, A0A1I4PYM2), SAMN04488042_11073 (A0A1I4SAX8)
